Organism: Homo sapiens
Evidence: text mining, prediction, high-throughput screens or automatic expansion of pathway diagrams; not curated as such by hand

Text-mined or predicted regulation:
- CDK1 (Cyclin-dependent kinase 1) acts on [this gene product] [NetworKIN; PMID 17570479]
- GSK3B (Glycogen synthase kinase-3 beta) acts on [this gene product] [NetworKIN; PMID 17570479]
- MAPK8 (Mitogen-activated protein kinase 8) acts on [this gene product] [NetworKIN; PMID 17570479]
- ATOH7 (Transcription factor ATOH7) induces transcription of [this gene product] [GEREDB; PMID 14623245]
- Transcription factors without a cited paper, each regulates transcription of [this gene product]: ARID2, ATF4, FOXP2 [ReMap, DoRothEA confidence D]; CEBPA, CTCF, ETS1, FOS, FOXA1, HNF4A, STAT1, TFAP2C, ZNF263 [PAZAR, DoRothEA confidence D]; CTBP2, SUZ12 [ENCODE-proximal]
- Phosphorylation at Ser157 by CDK1 [KEA; PMID 17570479]; GSK3B [KEA; PMID 17570479]; MAPK8 [KEA; PMID 17570479]

Target: ISL2
Identifier: Q96A47
Protein name: Insulin gene enhancer protein ISL-2